Type II secretion/Type IV pili in Faecalibacillus intestinalis 14EGH31

Genome GCF_015097455.1 (Erysipelotrichia); 6 of 27 orthologous groups present.

- GspE, Type II secretion system/type IV pilus assembly ATPase GspE/PulE/PilB (COG2804): Fi14EGH31_RS04115 (WP_118632628.1, 557 aa), Fi14EGH31_RS07940 (WP_107029445.1, 319 aa)
- GspF, Type II secretion system/type IV pilus membrane platform protein GspF/PulF/PilC (COG1459): Fi14EGH31_RS04080 (WP_118573403.1, 397 aa), Fi14EGH31_RS07945 (WP_117574664.1, 333 aa)
- GspL, Type II secretion system/type IV pilus alignment protein GspL/PulL/PilM (COG4972): Fi14EGH31_RS04085 (WP_117788082.1, 294 aa)
- GspO, Type II secretion system/type IV prepilin peptidase GspO/PulO/PilD (COG1989): Fi14EGH31_RS04075 (WP_200765164.1, 253 aa)
- GspO, Type II secretion system/type IV prepilin peptidase GspO/PulO/PilD (COG2165): Fi14EGH31_RS04060 (WP_117481432.1, 151 aa), Fi14EGH31_RS04070 (WP_117481428.1, 148 aa), Fi14EGH31_RS04105 (WP_200765165.1, 308 aa), Fi14EGH31_RS04110 (WP_158560092.1, 472 aa), Fi14EGH31_RS07955 (WP_032090072.1, 135 aa), Fi14EGH31_RS07960 (WP_022001554.1, 74 aa), Fi14EGH31_RS10565 (WP_200764793.1, 223 aa), Fi14EGH31_RS15430 (WP_234697793.1, 231 aa), Fi14EGH31_RS15625 (WP_117481431.1, 140 aa)
- PilT, Type IV pilus retraction ATPase PilT/PilU (COG2805): Fi14EGH31_RS04120 (WP_022000870.1, 349 aa)
Not found in this genome: EpsS (COG6003), FimT (COG4970), GspC (COG3031), GspD (COG1450), GspM (COG3166), GspN (COG6001), GspS (COG6002), ComE (COG4796), PulJ (COG4795), PilO (COG3167), FimV (COG3170), PilA (COG4969), PilE (COG4968), PilF (COG3063), PilJ (COG6004), PilV (COG4967), PilW (COG4966), PilX (COG4726), PilY1 (COG3419), PilX2 (COG6006), PilY2 (COG6005)
